Organism: Cardamine hirsuta
Source: MapMan bin assignment (PLAZA 5.0)

Heavy chain (2):
CARHR082840, CARHR085720

Light chain (3):
CARHR111430, CARHR135000, CARHR161520

MapMan bin: Vesicle trafficking > post-Golgi trafficking > clathrin coated vesicle (CCV) machinery > clathrin triskelion structure
Identifier: 22.3.1.1
Parent bin: Vesicle trafficking > post-Golgi trafficking > clathrin coated vesicle (CCV) machinery
Child terms with annotated genes: Vesicle trafficking > post-Golgi trafficking > clathrin coated vesicle (CCV) machinery > clathrin triskelion structure > heavy chain (2); Vesicle trafficking > post-Golgi trafficking > clathrin coated vesicle (CCV) machinery > clathrin triskelion structure > light chain (3)
